Organism: Digitaria exilis
Source: MapMan bin assignment (PLAZA 5.0)

Glutathione S-conjugate transporter (1):
Dexi7B01G0019940

MapMan bin: External stimuli response > toxic compounds > arsenic > vacuolar sequestration
Identifier: 26.7.2.4
Parent bin: External stimuli response > toxic compounds > arsenic
Child terms with annotated genes: External stimuli response > toxic compounds > arsenic > vacuolar sequestration > glutathione S-conjugate transporter (1)
